EMBL GEMs Nostoc piscinale CENA21: Folate Metabolism
Organism: Nostoc piscinale CENA21
13 reactions and 11 genes.
The model file names no subsystems; reactions are grouped by the subsystem or pathway that their identifiers have in BiGG, VMH, KEGG or MetaCyc, so a group may be only a fragment of its pathway.

reaction | equation | compartment | EC | gene rule | PMID
Glycolaldehyde dehydrogenase | Glycolaldehyde + H2O + Nicotinamide adenine dinucleotide → Glycolate + 2 H+ + Nicotinamide adenine dinucleotide - reduced | cytosol | 1.2.1.21 | WP_062294876.1 or WP_062295284.1 | -
2-amino-4-hydroxy-6-hydroxymethyldihydropteridine diphosphokinase | ATP + 2 Amino 4 hydroxy 6 hydroxymethyl 7 8 dihydropteridine → AMP + H+ + 2 Amino 4 hydroxy 6 hydroxymethyl 7 8 dihydropteridine diphosphate | cytosol | - | WP_083468924.1 | -
Dihydropteroate synthase | 4-Aminobenzoate + 2 Amino 4 hydroxy 6 hydroxymethyl 7 8 dihydropteridine diphosphate → Dihydropteroate + Diphosphate | cytosol | 2.5.1.15 | WP_083468924.1 | -
Aminomethyltransferase | 5-Formyltetrahydrofolate + H+ → H2O + 5,10-Methenyltetrahydrofolate | cytosol | 2.1.2.10 | WP_062288974.1 or WP_062290732.1 | -
Methenyltetrahydrofolate cyclohydrolase | H2O + 5,10-Methenyltetrahydrofolate ⇌ 10-Formyltetrahydrofolate + H+ | cytosol | 3.5.4.9 | WP_062296267.1 | -
Formyltetrahydrofolate deformylase | 10-Formyltetrahydrofolate + H2O → Formate + H+ + 5,6,7,8-Tetrahydrofolate | cytosol | 3.5.1.10 | WP_062288005.1 | -
Formate-tetrahydrofolate ligase | ATP + Formate + 5,6,7,8-Tetrahydrofolate → 10-Formyltetrahydrofolate + ADP + Phosphate | cytosol | 6.3.4.3 | WP_062296267.1 | -
Glycine Cleavage System | Glycine + Nicotinamide adenine dinucleotide + 5,6,7,8-Tetrahydrofolate → CO2 + 5,10-Methylenetetrahydrofolate + Nicotinamide adenine dinucleotide - reduced + Ammonium | cytosol | 2.1.2.10 | WP_062290725.1 and WP_062290728.1 and WP_062290732.1 and WP_062296467.1 | -
Methylenetetrahydrofolate dehydrogenase (NADP) | 5,10-Methylenetetrahydrofolate + Nicotinamide adenine dinucleotide phosphate ⇌ 5,10-Methenyltetrahydrofolate + Nicotinamide adenine dinucleotide phosphate - reduced | cytosol | 1.5.1.5 | WP_062296267.1 | -
Tetrahydrofolate aminomethyltransferase | H2O + 5,10-Methenyltetrahydrofolate → 5-Formyltetrahydrofolate + H+ | cytosol | 2.1.2.10 | - | -
5 formethyltetrahydrofolate cyclo ligase | 5-Formyltetrahydrofolate + ATP → ADP + 5,10-Methenyltetrahydrofolate + Phosphate | cytosol | 6.3.3.2 | WP_062288974.1 | -
Methylenetetrahydrofolate dehydrogenase  NAD | 5,10-Methylenetetrahydrofolate + Nicotinamide adenine dinucleotide → 5,10-Methenyltetrahydrofolate + Nicotinamide adenine dinucleotide - reduced | cytosol | 1.5.1.15 | WP_062296267.1 | -
5 10 methylenetetrahydrofolatereductase  NADPH | 2 H+ + 5,10-Methylenetetrahydrofolate + Nicotinamide adenine dinucleotide phosphate - reduced → 5-Methyltetrahydrofolate + Nicotinamide adenine dinucleotide phosphate | cytosol | 1.5.1.20 | WP_062297781.1 | -

Genes: WP_083468924.1, WP_062288974.1, WP_062290732.1, WP_062288005.1, WP_062296267.1, WP_062294876.1, WP_062295284.1, WP_062290725.1, WP_062290728.1, WP_062296467.1, WP_062297781.1